Serine biosynthesis in Klebsiella pneumoniae sub pneumoniae MGH 78578 ATCC 700721

Genome GCF_000016305.1 (Gammaproteobacteria); 4 of 4 orthologous groups present.

- SerA, Phosphoglycerate dehydrogenase (COG0111; EC 1.1.1.95): KPN_RS03425 (WP_012068440.1, 342 aa), KPN_RS05650 (WP_012068543.1, 312 aa), KPN_RS14545 (WP_002913228.1, 378 aa), KPN_RS15965 (WP_015958846.1, 310 aa), KPN_RS17935 (WP_002916493.1, 410 aa)
- SerC, Phosphoserine aminotransferase (COG1932; EC 2.6.1.52): KPN_RS05035 (WP_009486275.1, 362 aa)
- SerB, Phosphoserine phosphatase (COG0560; EC 3.1.3.3): KPN_RS01530 (WP_004177299.1, 221 aa), KPN_RS15480 (WP_004180922.1, 211 aa), KPN_RS26125 (WP_004177487.1, 323 aa)
- GlyA, Glycine/serine hydroxymethyltransferase (COG0112; EC 2.1.2.1): KPN_RS15430 (WP_002914027.1, 417 aa)
